Cushing syndrome - Phyllostomus hastatus (greater spear-nosed bat)
KEGG pathway phas04934
Organism: Phyllostomus hastatus (greater spear-nosed bat) (Eukaryotes > Animals > Mammals > Chiroptera)
Genes are placed on KEGG's reference pathway by orthology. The organism may not use every step.
Class: Human Diseases > Endocrine and metabolic disease

Interactions and regulation (reference wiring, genes placed by orthology)
  Key: -> activation, -| inhibition, => induced expression, =| repressed expression, --- binding, -+- dissociation, ..> indirect effect, -/- lost interaction, ... state change.
  CRH -> CRHR1/CRHR2
  CRHR1/CRHR2 -> GNAS/123815116 [GNAS]
  GNAS/123815116 [GNAS] -> ADCY1 group (ADCY1, ADCY2, ADCY3, ADCY4, ADCY5, ADCY6, ADCY7, ADCY8, ADCY9)
  ADCY1 group -> 3',5'-Cyclic AMP
  3',5'-Cyclic AMP -> PRKACB/PRKACA
  PRKACB/PRKACA -> CACNA1C group (CACNA1C, CACNA1D, CACNA1F, CACNA1S)
  PRKACB/PRKACA -> RAP1A/RAP1B; CREB1 group (CREB1, ATF2, ATF4, CREB3L4, CREB3L1, CREB3L3, CREB3, CREB3L2, CREB5, ATF6B) (phosphorylation)
  RAP1A/RAP1B -> BRAF
  BRAF -> MAP2K1/MAP2K2 (phosphorylation)
  MAP2K1/MAP2K2 -> MAPK1/MAPK3 (phosphorylation)
  MAPK1/MAPK3 -> NR4A1 (phosphorylation)
  NR4A1 => POMC
  CREB1 group => POMC
  the complex of MEN1 + ASH2L group (ASH2L, RBBP5, WDR5, WDR5B, KMT2A, KMT2D) => CDKN2C; CDKN2B; 123820004 [CDKN2A]; CDKN1B
  123820004 [CDKN2A] -| the complex of CCND1 + CDK4/CDK6
  the complex of CCND1 + CDK4/CDK6 phosphorylates RB1
  RB1 -/- E2F1/E2F2/E2F3
  CDKN2B -| the complex of CCND1 + CDK4/CDK6
  CDKN2C -| the complex of CCND1 + CDK4/CDK6
  CDKN1B -| the complex of CDK2 + CCNE1/CCNE2
  the complex of CDK2 + CCNE1/CCNE2 phosphorylates RB1
  RASD1 -/- GNAI3/GNAI1/GNAI2
  GNAI3/GNAI1/GNAI2 -| ADCY1 group
  Calcium cation -> CAMK2A group (CAMK2A, CAMK2B, CAMK2D, CAMK2G)
  CAMK2A group -> RAP1A/RAP1B
  2,3,7,8-Tetrachlorodibenzodioxin --- the complex of AHR + AIPL1/AIP
  the complex of AHR + ARNT => CDKN1B
  CDKN1A -| the complex of CDK2 + CCNE1/CCNE2
  USP8 -> EGFR
  EGFR -> MAPK1/MAPK3 (indirect effect)
  POMC -> the complex of MRAP + MC2R
  AGT -> AGTR1
  AGTR1 -> GNA11/123819693 [GNAQ]
  GNA11/123819693 [GNAQ] -> PLCB2 group (PLCB2, PLCB1, PLCB4, PLCB3)
  PLCB2 group -> D-myo-Inositol 1,4,5-trisphosphate
  D-myo-Inositol 1,4,5-trisphosphate -> ITPR1/ITPR2/ITPR3
  MC2R -> GNAS/123815116 [GNAS]
  PRKACB/PRKACA -| KCNK2
  PRKACB/PRKACA -> NR5A1; NR4A1; SP1; PBX1; CREB1 group
  NR5A1 => 123833011 [CYP11B1]; 123828947 [CYP17A]; STAR; NCEH1
  CREB1 group => STAR; 123833011 [CYP11B1]; 123828947 [CYP17A]; NCEH1
  PBX1 => 123833011 [CYP11B1]; 123828947 [CYP17A]; STAR; NCEH1
  SP1 => 123833011 [CYP11B1]; 123828947 [CYP17A]; STAR; NCEH1
  NR4A1 => 123833011 [CYP11B1]; 123828947 [CYP17A]; STAR; NCEH1
  Calcium cation -| KCNK2
  WNT2B group (WNT2B, WNT2, WNT3, WNT3A, WNT4, WNT5B, WNT5A, WNT6, WNT7B, WNT7A, WNT8A, WNT8B, WNT9B, WNT9A, WNT10B, WNT10A, WNT11, WNT16, WNT1) -> FZD1 group (FZD1, FZD7, FZD2, FZD3, FZD4, FZD8, FZD5, FZD6, FZD9, FZD10)
  FZD1 group -> DVL2/DVL3/DVL1
  DVL2/DVL3/DVL1 -| GSK3B
  GSK3B -| the complex of APC2/123818046 [APC]/123818075 [APC] + AXIN1/AXIN2 + CTNNB1 (phosphorylation)
  the complex of APC2/123818046 [APC]/123818075 [APC] + AXIN1/AXIN2 + CTNNB1 -> TCF7 group (TCF7, TCF7L1, TCF7L2, LEF1)

Genes
  HSD3B2 (123804497): 3beta-hydroxy-Delta5-steroid dehydrogenase / steroid Delta-isomerase [K00070; EC 1.1.1.145, 5.3.3.1]
  WNT2B (123804477): protein Wnt-2b isoform X1 [K00182]
  WNT2 (123824480): protein Wnt-2 [K00182]
  WNT3 (123816629): proto-oncogene Wnt-3 isoform X1 [K00312]
  WNT3A (123826564): protein Wnt-3a [K00312]
  WNT4 (123832042): protein Wnt-4 [K00408]
  WNT5B (123813469): protein Wnt-5b isoform X1 [K00444]
  WNT5A (123814481): protein Wnt-5a isoform X1 [K00444]
  WNT6 (123829242): protein Wnt-6 [K00445]
  123833011: steroid 11beta-monooxygenase [K00497; EC 1.14.15.4]
  123825290: cholesterol monooxygenase (side-chain-cleaving) [K00498; EC 1.14.15.6]
  123828947: steroid 17alpha-monooxygenase / 17alpha-hydroxyprogesterone deacetylase [K00512; EC 1.14.14.19, 1.14.14.32]
  123810467: steroid 21-monooxygenase [K00513; EC 1.14.14.16]
  WNT7B (123816233): protein Wnt-7b isoform X1 [K00572]
  WNT7A (123827135): protein Wnt-7a isoform X1 [K00572]
  WNT8A (123812823): protein Wnt-8a [K00714]
  WNT8B (123829024): protein Wnt-8b [K00714]
  WNT9B (123817267): protein Wnt-9b [K01064]
  WNT9A (123826604): protein Wnt-9a isoform X1 [K01064]
  WNT10B (123812721): protein Wnt-10b [K01357]
  WNT10A (123828830): protein Wnt-10a isoform X1 [K01357]
  WNT11 (123805476): protein Wnt-11 [K01384]
  WNT16 (123824050): protein Wnt-16 [K01558]
  FH (123805581): fumarate hydratase, mitochondrial [K01679; EC 4.2.1.2]
  APC2 (123814061): adenomatous polyposis coli protein 2 [K02085]
  123818046: adenomatous polyposis coli protein [K02085]
  123818075: adenomatous polyposis coli protein isoform X1 [K02085]
  CDK4 (123812897): cyclin-dependent kinase 4 [K02089; EC 2.7.11.22]
  CDK6 (123811100): cyclin-dependent kinase 6 [K02091; EC 2.7.11.22]
  CTNNB1 (123830473): catenin beta-1 [K02105]
  AXIN1 (123825603): axin-1 isoform X1 [K02157]
  CDK2 (123813020): cyclin-dependent kinase 2 isoform X1 [K02206; EC 2.7.11.22]
  FZD2 (123816628): frizzled-2 [K02235]
  FZD3 (123814195): frizzled-3 [K02329]
  DVL2 (123809241): segment polarity protein dishevelled homolog DVL-2 isoform X1 [K02353]
  DVL3 (123827124): segment polarity protein dishevelled homolog DVL-3 isoform X1 [K02353]
  DVL1 (123831545): segment polarity protein dishevelled homolog DVL-1 isoform X1 [K02353]
  FZD4 (123805411): frizzled-4 isoform X1 [K02354]
  FZD8 (123806911): frizzled-8 [K02375]
  FZD5 (123829732): frizzled-5 [K02375]
  FZD6 (123833280): frizzled-6 [K02376]
  FZD1 (123811547): frizzled-1 [K02432]
  FZD7 (123824491): frizzled-7 [K02432]
  TCF7 (123811661): transcription factor 7 isoform X1 [K02620]
  FZD9 (123806401): frizzled-9 [K02842]
  FZD10 (123820421): frizzled-10 [K02842]
  GSK3B (123827255): glycogen synthase kinase-3 beta isoform X1 [K03083; EC 2.7.11.26]
  WNT1 (123812722): proto-oncogene Wnt-1 [K03209]
  AGTR1 (123827516): type-1 angiotensin II receptor [K04166]
  MC2R (123826281): adrenocorticotropic hormone receptor [K04200]
  PRKACB (123816440): cAMP-dependent protein kinase catalytic subunit beta isoform X1 [K04345; EC 2.7.11.11]
  PRKACA (123828245): cAMP-dependent protein kinase catalytic subunit alpha [K04345; EC 2.7.11.11]
  RAP1A (123804635): ras-related protein Rap-1A [K04353]
  EGFR (123811124): epidermal growth factor receptor isoform X1 [K04361; EC 2.7.10.1]
  BRAF (123829653): serine/threonine-protein kinase B-raf isoform X1 [K04365; EC 2.7.11.1]
  MAP2K1 (123808110): dual specificity mitogen-activated protein kinase kinase 1 isoform X1 [K04368; EC 2.7.12.2]
  MAP2K2 (123813640): dual specificity mitogen-activated protein kinase kinase 2 [K04369; EC 2.7.12.2]
  MAPK1 (123806569): mitogen-activated protein kinase 1 [K04371; EC 2.7.11.24]
  MAPK3 (123825523): mitogen-activated protein kinase 3 [K04371; EC 2.7.11.24]
  ATF4 (123816126): cyclic AMP-dependent transcription factor ATF-4 [K04374]
  AXIN2 (123817621): axin-2 isoform X1 [K04385]
  ATF2 (123808666): cyclic AMP-dependent transcription factor ATF-2 isoform X1 [K04450]
  NR4A1 (123812630): nuclear receptor subfamily 4 group A member 1 [K04465]
  TCF7L1 (123811980): transcription factor 7-like 1 [K04490]
  TCF7L2 (123828741): transcription factor 7-like 2 isoform X1 [K04491]
  LEF1 (123806910): lymphoid enhancer-binding factor 1 isoform X1 [K04492]
  CCND1 (123829562): G1/S-specific cyclin-D1 [K04503]
  CAMK2A (123806400): calcium/calmodulin-dependent protein kinase type II subunit alpha isoform X1 [K04515; EC 2.7.11.17]
  CAMK2B (123811379): calcium/calmodulin-dependent protein kinase type II subunit beta isoform X1 [K04515; EC 2.7.11.17]
  CAMK2D (123813723): calcium/calmodulin-dependent protein kinase type II subunit delta isoform X1 [K04515; EC 2.7.11.17]
  CAMK2G (123821027): calcium/calmodulin-dependent protein kinase type II subunit gamma isoform X1 [K04515; EC 2.7.11.17]
  CRHR1 (123817566): corticotropin-releasing factor receptor 1 isoform X1 [K04578]
  CRHR2 (123812057): corticotropin-releasing factor receptor 2 isoform X1 [K04579]
  GNAI3 (123804401): guanine nucleotide-binding protein G(i) subunit alpha-3 [K04630]
  GNAI1 (123811789): guanine nucleotide-binding protein G(i) subunit alpha-1 [K04630]
  GNAI2 (123830671): guanine nucleotide-binding protein G(i) subunit alpha-2 [K04630]
  123815116: guanine nucleotide-binding protein G(s) subunit alpha [K04632]
  GNAS (123815292): guanine nucleotide-binding protein G(s) subunit alpha isoforms XLas isoform X1 [K04632]
  123819693: guanine nucleotide-binding protein G(q) subunit alpha [K04634]
  GNA11 (123813822): guanine nucleotide-binding protein subunit alpha-11 [K04635]
  SP1 (123812402): transcription factor Sp1 [K04684]
  CDKN2B (123819579): cyclin-dependent kinase 4 inhibitor B [K04685]
  CACNA1C (123813423): voltage-dependent L-type calcium channel subunit alpha-1C [K04850]
  CACNA1D (123814577): voltage-dependent L-type calcium channel subunit alpha-1D isoform X1 [K04851]
  CACNA1F (123832713): voltage-dependent L-type calcium channel subunit alpha-1F [K04853]
  CACNA1G (123816955): voltage-dependent T-type calcium channel subunit alpha-1G isoform X1 [K04854]
  CACNA1H (123825515): voltage-dependent T-type calcium channel subunit alpha-1H isoform X1 [K04855]
  CACNA1I (123816152): voltage-dependent T-type calcium channel subunit alpha-1I isoform X1 [K04856]
  CACNA1S (123832334): voltage-dependent L-type calcium channel subunit alpha-1S isoform X1 [K04857]
  KCNA4 (123809943): potassium voltage-gated channel Shaker-related subfamily A member 4 [K04877]
  KCNK2 (123818398): potassium channel subfamily K member 2 isoform X1 [K04913]
  KCNK3 (123822621): potassium channel subfamily K member 3 [K04914]
  ITPR1 (123830469): inositol 1,4,5-trisphosphate receptor type 1 isoform X1 [K04958]
  ITPR2 (123812354): inositol 1,4,5-trisphosphate receptor type 2 [K04959]
  ITPR3 (123815944): inositol 1,4,5-trisphosphate receptor type 3 isoform X1 [K04960]
  POMC (123822577): pro-opiomelanocortin [K05228]
  CRH (123833057): corticoliberin isoform X1 [K05256]
  PLCB2 (123808665): 1-phosphatidylinositol 4,5-bisphosphate phosphodiesterase beta-2 isoform X1 [K05858; EC 3.1.4.11]
  PLCB1 (123814755): 1-phosphatidylinositol 4,5-bisphosphate phosphodiesterase beta-1 isoform X1 [K05858; EC 3.1.4.11]
  PLCB4 (123814917): 1-phosphatidylinositol 4,5-bisphosphate phosphodiesterase beta-4 isoform X1 [K05858; EC 3.1.4.11]
  PLCB3 (123829335): 1-phosphatidylinositol 4,5-bisphosphate phosphodiesterase beta-3 [K05858; EC 3.1.4.11]
  CREB1 (123828120): cyclic AMP-responsive element-binding protein 1 isoform X1 [K05870]
  RB1 (123818741): retinoblastoma-associated protein [K06618]
  E2F3 (123824076): transcription factor E2F3 isoform X1 [K06620]
  123820004: cyclin-dependent kinase inhibitor 2A [K06621]
  CDKN2C (123830717): cyclin-dependent kinase 4 inhibitor C [K06622]
  CDKN1B (123812935): cyclin-dependent kinase inhibitor 1B [K06624]
  CDKN1A (123822234): cyclin-dependent kinase inhibitor 1 [K06625]
  CCNE1 (123805874): G1/S-specific cyclin-E1 [K06626]
  CCNE2 (123833091): G1/S-specific cyclin-E2 isoform X1 [K06626]
  RAP1B (123812719): ras-related protein Rap-1b [K07836]
  RASD1 (123809185): RAS, dexamethasone-induced Ras-related protein 1 [K07843]
  ADCY1 (123811468): adenylate cyclase type 1 isoform X1 [K08041; EC 4.6.1.1]
  ADCY2 (123824963): adenylate cyclase type 2 [K08042; EC 4.6.1.1]
  ADCY3 (123822448): adenylate cyclase type 3 isoform X1 [K08043; EC 4.6.1.1]
  ADCY4 (123820487): adenylate cyclase type 4 isoform X1 [K08044; EC 4.6.1.1]
  ADCY5 (123826843): adenylate cyclase type 5 isoform X1 [K08045; EC 4.6.1.1]
  ADCY6 (123812947): adenylate cyclase type 6 [K08046; EC 4.6.1.1]
  ADCY7 (123805699): adenylate cyclase type 7 isoform X1 [K08047; EC 4.6.1.1]
  ADCY8 (123833093): adenylate cyclase type 8 [K08048; EC 4.6.1.1]
  ADCY9 (123807136): adenylate cyclase type 9 [K08049; EC 4.6.1.1]
  NR5A1 (123823515): steroidogenic factor 1 [K08560]
  CREB5 (123811809): cyclic AMP-responsive element-binding protein 5 isoform X1 [K09047]
  CREB3L4 (123804840): cyclic AMP-responsive element-binding protein 3-like protein 4 [K09048]
  CREB3L1 (123810038): cyclic AMP-responsive element-binding protein 3-like protein 1 isoform X1 [K09048]
  CREB3L3 (123813639): cyclic AMP-responsive element-binding protein 3-like protein 3 isoform X1 [K09048]
  CREB3 (123819667): cyclic AMP-responsive element-binding protein 3 isoform X1 [K09048]
  CREB3L2 (123829665): cyclic AMP-responsive element-binding protein 3-like protein 2 isoform X1 [K09048]
  ATF6B (123810486): cyclic AMP-dependent transcription factor ATF-6 beta isoform X1 [K09049]
  AHR (123811433): aryl hydrocarbon receptor [K09093]
  ARNT (123804442): aryl hydrocarbon receptor nuclear translocator isoform X1 [K09097]
  KMT2A (123818140): histone-lysine N-methyltransferase 2A isoform X1 [K09186; EC 2.1.1.354]
  KMT2D (123813126): histone-lysine N-methyltransferase 2D isoform X1 [K09187; EC 2.1.1.354]
  PBX1 (123818382): pre-B-cell leukemia transcription factor 1 isoform X1 [K09355]
  E2F2 (123832315): transcription factor E2F2 [K09389]
  AGT (123804835): angiotensinogen [K09821]
  USP8 (123808212): ubiquitin carboxyl-terminal hydrolase 8 isoform X1 [K11839; EC 3.4.19.12]
  LDLR (123828240): low-density lipoprotein receptor [K12473]
  PDE11A (123815099): dual 3',5'-cyclic-AMP and -GMP phosphodiesterase 11A isoform X1 [K13298; EC 3.1.4.17, 3.1.4.35]
  SCARB1 (123822003): scavenger receptor class B member 1 isoform X1 [K13885]
  NCEH1 (123827165): neutral cholesterol ester hydrolase 1 [K14349; EC 3.1.1.-]
  RBBP5 (123820608): retinoblastoma-binding protein 5 isoform X1 [K14961]
  WDR5 (123823500): WD repeat-containing protein 5 [K14963]
  WDR5B (123827138): WD repeat-containing protein 5B [K14963]
  ASH2L (123807774): set1/Ash2 histone methyltransferase complex subunit ASH2 isoform X1 [K14964]
  MEN1 (123829580): menin isoform X1 [K14970]
  ORAI1 (123823458): calcium release-activated calcium channel protein 1 isoform X1 [K16056]
  STAR (123807657): steroidogenic acute regulatory protein, mitochondrial [K16931]
  E2F1 (123815031): transcription factor E2F1 [K17454]
  AIPL1 (123809329): AH receptor-interacting protein [K17767]
  AIP (123829378): AH receptor-interacting protein [K17767]
  PDE8A (123809613): high affinity cAMP-specific and IBMX-insensitive 3',5'-cyclic phosphodiesterase 8A isoform X1 [K18437; EC 3.1.4.53]
  PDE8B (123824590): high affinity cAMP-specific and IBMX-insensitive 3',5'-cyclic phosphodiesterase 8B isoform X1 [K18437; EC 3.1.4.53]
  MRAP (123827950): melanocortin-2 receptor accessory protein [K22398]
  ARMC5 (123825663): armadillo repeat-containing protein 5 [K22499]
